Organism: Chlamydomonas reinhardtii
Source: MapMan bin assignment (PLAZA 5.0)

Proton:potassium cation antiporter (3):
CHLRE_16g687450v5, CHLRE_04g220200v5, CHLRE_12g493000v5

MapMan bin: Solute transport > carrier-mediated transport > CPA superfamily > CPA-2 family
Identifier: 24.2.8.2
Parent bin: Solute transport > carrier-mediated transport > CPA superfamily
Child terms with annotated genes: Solute transport > carrier-mediated transport > CPA superfamily > CPA-2 family > proton:potassium cation antiporter (KEA) (3)
